One subsystem of AGORA2 Staphylococcus warneri L37603, a genome-scale metabolic model of Staphylococcus warneri L37603, version 2.01: 175 reactions and 6 genes.

1. 1-hydroxy S-ibuprofen beta-glucuronidase
   1-hydroxy S-ibuprofen-glucuronide + Water → 1-hydroxy S-ibuprofen + D-glucuronate + proton  (cytosol)
   Genes: 596319.3.1489_56.peg

2. 1-OH-midazolam-glucuronide beta-glucuronidase
   1-OH-midazolam-glucuronide + Water → 1-OH-midazolam + D-glucuronate  (cytosol)
   Genes: 596319.3.1489_56.peg

3. 2-hydroxy-atorvastatin-acyl-glucuronide beta-glucuronidase
   2-hydroxy-atorvastatin-acyl-glucuronide + Water → 2-hydroxy-atorvastatin-acid / ortho-hydroxy-atorvastatin acid + D-glucuronate + proton  (cytosol)
   Genes: 596319.3.1489_56.peg

4. 2-hydroxy-atorvastatin-lactone-glucuronide beta-glucuronidase
   2-hydroxy-atorvastatin-lactone-glucuronide + Water → 2-hydroxy-atorvastatin-lactone / ortho-hydroxy-atorvastatin lactone + D-glucuronate  (cytosol)
   Genes: 596319.3.1489_56.peg

5. 2-hydroxy-S-ibuprofen beta-glucuronidase
   2-hydroxy S-ibuprofen-glucuronide + Water → 2-hydroxy-S-ibuprofen + D-glucuronate + proton  (cytosol)
   Genes: 596319.3.1489_56.peg

6. 2-Hydroxy Carbamazepine Glucuronide beta-glucuronidase
   2-Hydroxy Carbamazepine Glucuronide + Water → 2-Hydroxycarbamazepine + D-glucuronate  (cytosol)
   Genes: 596319.3.1489_56.peg

7. 2-Hydroxymetronidazole Glucuronide beta-glucuronidase
   2-Hydroxymetronidazole Glucuronide + Water → 2-Hydroxymetronidazole + D-glucuronate  (cytosol)
   Genes: 596319.3.1489_56.peg

8. 3-hydroxy S-ibuprofen beta-glucuronidase
   3-hydroxy S-ibuprofen-glucuronide + Water → 3-hydroxy S-ibuprofen + D-glucuronate + proton  (cytosol)
   Genes: 596319.3.1489_56.peg

9. 3-Hydroxy Carbamazepine Glucuronide beta-glucuronidase
   3-Hydroxy Carbamazepine Glucuronide + Water → 3-Hydroxycarbamazepine + D-glucuronate  (cytosol)
   Genes: 596319.3.1489_56.peg

10. 3-Hydroxydesloratadine Glucuronide beta-glucuronidase
   3-Hydroxydesloratadine Glucuronide + Water → 3-Hydroxydesloratadine + D-glucuronate  (cytosol)
   Genes: 596319.3.1489_56.peg

11. 3-Hydroxy N-Desethylamiodarone Glucuronide (3-Hydroxy_MDEA_Glc) (M15) beta-glucuronidase
   3-Hydroxy N-Desethylamiodarone Glucuronide (3-Hydroxy_MDEA_Glc) (M15) + Water → 3-Hydroxy N-Desethylamiodarone (3-Hydroxy_MDEA) (M8) + D-glucuronate  (cytosol)
   Genes: 596319.3.1489_56.peg

12. 3-Hydroxymorphinan O-Glucuronide beta-glucuronidase
   3-Hydroxymorphinan O-Glucuronide + Water → 3-Hydroxymorphinan + D-glucuronate  (cytosol)
   Genes: 596319.3.1489_56.peg

13. 4-Dehydroxytempol 1-O-Glucuronide beta-glucuronidase
   4-Dehydroxytempol 1-O-Glucuronide + Water → 4-Dehydroxytempol + D-glucuronate + proton  (cytosol)
   Genes: 596319.3.1489_56.peg

14. 4-OH-midazolam-glucuronide beta-glucuronidase
   4-OH-midazolam-glucuronide + Water → 4-OH-midazolam + D-glucuronate  (cytosol)
   Genes: 596319.3.1489_56.peg

15. 4-Hydroxydiclofenac Glucuronide beta-glucuronidase
   4-Hydroxydiclofenac Glucuronide + Water → 4-Hydroxydiclofenac + D-glucuronate + proton  (cytosol)
   Genes: 596319.3.1489_56.peg

16. 4-Hydroxybenzyl Ketoprofen Glucuronide beta-glucuronidase
   4-Hydroxybenzyl Ketoprofen Glucuronide + Water → 4-Hydroxybenzyl Ketoprofen + D-glucuronate + proton  (cytosol)
   Genes: 596319.3.1489_56.peg

17. 4-Hydroxy Levamisole Glucuronide beta-glucuronidase
   4-Hydroxy Levamisole Glucuronide + Water → 4-Hydroxy Levamisole (M1) + D-glucuronate  (cytosol)
   Genes: 596319.3.1489_56.peg

18. 4-Hydroxymethamphetamine Glucuronide beta-glucuronidase
   4-Hydroxymethamphetamine Glucuronide + Water → 4-Hydroxymethamphetamine + D-glucuronate + proton  (cytosol)
   Genes: 596319.3.1489_56.peg

19. 4-Hydroxypropranolol Glucuronide beta-glucuronidase
   4-Hydroxypropranolol Glucuronide + Water → 4-Hydroxypropanolol + D-glucuronate  (cytosol)
   Genes: 596319.3.1489_56.peg

20. 4-Hydroxy Triazolam Glucuronide beta-glucuronidase
   4-Hydroxy Triazolam Glucuronide + Water → 4-Hydroxytriazolam + D-glucuronate  (cytosol)
   Genes: 596319.3.1489_56.peg

21. 4-Hydroxyvoriconazole Glucuronide beta-glucuronidase
   4-Hydroxyvoriconazole Glucuronide + Water → 4-Hydroxyvoriconazole + D-glucuronate + proton  (cytosol)
   Genes: 596319.3.1489_56.peg

22. 5-hydroxy-fluvastatin-glucuronide beta-glucuronidase
   5-hydroxy-fluvastatin-glucuronide + Water → 5-hydroxy-fluvastatin + D-glucuronate  (cytosol)
   Genes: 596319.3.1489_56.peg

23. 5-Hydroxy-Sulfapyridine-O-Glucuronide beta-glucuronidase
   5-Hydroxy-Sulfapyridine-O-Glucuronide + Water → 5-Hydroxy-Sulfapyridine + D-glucuronate + proton  (cytosol)
   Genes: 596319.3.1489_56.peg

24. 6-beta-OH-gliclazide-glucuronide beta-glucuronidase
   6-beta-OH-gliclazide-glucuronide + Water → 6-beta-OH-gliclazide + D-glucuronate  (cytosol)
   Genes: 596319.3.1489_56.peg

25. 6-hydroxy-fluvastatin-glucuronide beta-glucuronidase
   6-hydroxy-fluvastatin-glucuronide + Water → 6-hydroxy-fluvastatin + D-glucuronate  (cytosol)
   Genes: 596319.3.1489_56.peg

26. 7-beta-OH-gliclazide beta-glucuronidase
   7-beta-OH-gliclazide-glucuronide + Water → 7-beta-OH-gliclazide + D-glucuronate  (cytosol)
   Genes: 596319.3.1489_56.peg

27. 7-hydroxy-Efavirenz Glucuronide beta-glucuronidase
   7-hydroxy-Efavirenz Glucuronide + Water → 7-hydroxy-Efavirenz + D-glucuronate + proton  (cytosol)
   Genes: 596319.3.1489_56.peg

28. 8 14-Dihydroxyefavirenz Glucuronide beta-glucuronidase
   8,14-Dihydroxyefavirenz Glucuronide + Water → 8,14-Dihydroxyefavirenz + D-glucuronate + proton  (cytosol)
   Genes: 596319.3.1489_56.peg

29. 8-hydroxy-Efavirenz Glucuronide beta-glucuronidase
   8-hydroxy-Efavirenz Glucuronide + Water → 8-hydroxy-Efavirenz + D-glucuronate + proton  (cytosol)
   Genes: 596319.3.1489_56.peg

30. Acetaminophen glucuronide beta-glucuronidase
   Acetaminophen glucuronide + Water → acetaminophen/ paracetamol + D-glucuronate  (cytosol)
   Genes: 596319.3.1489_56.peg

31. Acetaminophen Glucuronide beta-glucuronidase
   Acetaminophen Glucuronide + Water → acetaminophen/ paracetamol + D-glucuronate  (cytosol)
   Genes: 596319.3.1489_56.peg

32. Acetyl 4-Aminobenzoylglycine Glucuronide beta-glucuronidase
   Acetyl 4-Aminobenzoylglycine Glucuronide + Water → Acetyl 4-Aminobenzoylglycine + D-glucuronate  (cytosol)
   Genes: 596319.3.1489_56.peg

33. Glycerone Phosphate Phosphohydrolase (Fostamatinib)
   O2 [extracellular space] + R788 (Fostamatinib) [extracellular space] → Carbon dioxide [extracellular space] + proton [cytosol] + hydrogenphosphate [cytosol] + R406 [extracellular space]
   Genes: 596319.3.1313.peg or 596319.3.1956.peg

34. 4-Hydroxyalprazolam Glucuronide beta-glucuronidase
   4-Hydroxyalprazolam Glucuronide + Water → 4-Hydroxyalprazolam + D-glucuronate  (cytosol)
   Genes: 596319.3.1489_56.peg

35. Alpha-Hydroxyalprazolam Glucuronide beta-glucuronidase
   Alpha-Hydroxyalprazolam Glucuronide + Water → Alpha-Hydroxyalprazolam + D-glucuronate  (cytosol)
   Genes: 596319.3.1489_56.peg

36. Desmethylalfentanil Glucuronide (AM14 Glucuronide) beta-glucuronidase
   Desmethylalfentanil Glucuronide (AM14 Glucuronide) + Water → Desmethylalfentanil (AM14) + D-glucuronate + proton  (cytosol)
   Genes: 596319.3.1489_56.peg

37. AM1c-glucuronide (cyclosporine) beta-glucuronidase
   AM1c-glucuronide (cyclosporine) + Water → AM1c (cyclosporine) + D-glucuronate  (cytosol)
   Genes: 596319.3.1489_56.peg

38. N-(4-Hydroxyphenyl)Propanamide Glucuronide (AM5 Glucuronide) beta-glucuronidase
   N-(4-Hydroxyphenyl)Propanamide Glucuronide (AM5 Glucuronide) + Water → N-(4-Hydroxyphenyl)Propanamide (AM5) + D-glucuronate + proton  (cytosol)
   Genes: 596319.3.1489_56.peg

39. Desmethylnoralfentanil Glucuronide (AM6 Glucuronide) beta-glucuronidase
   Desmethylnoralfentanil Glucuronide (AM6 Glucuronide) + Water → Desmethylnoralfentanil (AM6) + D-glucuronate + proton  (cytosol)
   Genes: 596319.3.1489_56.peg

40. Carboxylamiodarone Glucuronide (M19) beta-glucuronidase
   Carboxylamiodarone Glucuronide (M19) + Water → Carboxylamiodarone (M12) + D-glucuronate + proton  (cytosol)
   Genes: 596319.3.1489_56.peg

41. Amiodarone Glucuronide (M16) beta-glucuronidase
   Amiodarone Glucuronide (M16) + Water → Amiodarone + D-glucuronate + proton  (cytosol)
   Genes: 596319.3.1489_56.peg

42. Amantadine M6 Glucuronide beta-glucuronidase
   Amantadine M6 Glucuronide + Water → Oxidation Product Of M3 M6 + D-glucuronate  (cytosol)
   Genes: 596319.3.1489_56.peg

43. 4-Aminobenzoylglycine Glucuronide beta-glucuronidase
   4-Aminobenzoylglycine Glucuronide + Water → 4-Aminobenzoylglycine + D-glucuronate  (cytosol)
   Genes: 596319.3.1489_56.peg

44. atorvastatin-acyl-glucuronide / G2 beta-glucuronidase
   atorvastatin-acyl-glucuronide / G2 → atorvastatin-lactone + D-glucuronate  (cytosol)
   Genes: 596319.3.1489_56.peg

45. atorvastatin-ether-glucuronide -G1 beta-glucuronidase
   atorvastatin-ether-glucuronide -G1 + 2 Water → atorvastatin-acid + 2 D-glucuronate  (cytosol)
   Genes: 596319.3.1489_56.peg

46. atorvastatin-lactone-ether-glucuronide / G3 beta-glucuronidase
   atorvastatin-lactone-ether-glucuronide / G3 + Water → atorvastatin-lactone + D-glucuronate  (cytosol)
   Genes: 596319.3.1489_56.peg

47. Bis-(P-Hydroxy-Phenyl)-Pyridyl-2-Methane Glucuronide beta-glucuronidase
   Bis-(P-Hydroxy-Phenyl)-Pyridyl-2-Methane Glucuronide + Water → (Bis-(P-Hydroxyphenyl)-Pyridyl-2-Methane + D-glucuronate + proton  (cytosol)
   Genes: 596319.3.1489_56.peg

48. BILR M10 beta-glucuronidase
   BILR M10 + Water → BILR 355 + D-glucuronate + proton  (cytosol)
   Genes: 596319.3.1489_56.peg

49. BILR M12 beta-glucuronidase
   BILR M12 + Water → BILR M7 + D-glucuronate + proton  (cytosol)
   Genes: 596319.3.1489_56.peg

50. BILR M15 beta-glucuronidase
   BILR M15 + Water → BILR M14 + D-glucuronate + proton  (cytosol)
   Genes: 596319.3.1489_56.peg

51. BILR M16 beta-glucuronidase
   BILR M16 + Water → BILR 355 + D-glucuronate + proton  (cytosol)
   Genes: 596319.3.1489_56.peg

52. Bosentan Glucuronide beta-glucuronidase
   Bosentan Glucuronide + Water → Bosentan + D-glucuronate + proton  (cytosol)
   Genes: 596319.3.1489_56.peg

53. Benzoic Acid Glucuronide beta-glucuronidase
   Benzoic Acid Glucuronide + Water → benzoate + D-glucuronate + proton  (cytosol)
   Genes: 596319.3.1489_56.peg

54. S-carboxy ibuprofen beta-glucuronidase
   S-carboxy ibuprofen glucuronide + Water → S-carboxy ibuprofen + D-glucuronate + proton  (cytosol)
   Genes: 596319.3.1489_56.peg

55. Carbamazepine Glucuronide beta-glucuronidase
   Carbamazepine Glucuronide + Water → Carbamazepine + D-glucuronate  (cytosol)
   Genes: 596319.3.1489_56.peg

56. CD6168 Glucuronide beta-glucuronidase
   CD6168 Glucuronide + Water → CD6168 + D-glucuronate + 2 proton  (cytosol)
   Genes: 596319.3.1489_56.peg

57. Chloramphenicol 3-Glucuronide beta-glucuronidase
   Chloramphenicol 3-Glucuronide + Water → Chloramphenicol + D-glucuronate  (cytosol)
   Genes: 596319.3.1489_56.peg

58. Chloramphenicol Microbiota nitroreduction
   Chloramphenicol + proton + Nicotinamide adenine dinucleotide phosphate - reduced ⇌ Water + Nicotinamide adenine dinucleotide phosphate + Nitrosochloramphenicol  (cytosol)
   Genes: 596319.3.11.peg or 596319.3.226.peg

59. Carboxycelecoxib Glucuronide beta-glucuronidase
   Carboxycelecoxib Glucuronide + Water → Carboxycelecoxib + D-glucuronate + proton  (cytosol)
   Genes: 596319.3.1489_56.peg

60. Celecoxib Glucuronide beta-glucuronidase
   Celecoxib Glucuronide + Water → Celecoxib + D-glucuronate  (cytosol)
   Genes: 596319.3.1489_56.peg

61. Clopidogrel Acyl-Beta-D-Glucuronide beta-glucuronidase
   Clopidogrel Acyl-Beta-D-Glucuronide + Water → Clopidogrel Carboxylic Acid + D-glucuronate  (cytosol)
   Genes: 596319.3.1489_56.peg

62. cerivastatin-M1-glucuronide beta-glucuronidase
   cerivastatin-M1-glucuronide + Water → cerivastatin-M1 + D-glucuronate  (cytosol)
   Genes: 596319.3.1489_56.peg

63. cerivastatin-M23-glucuronide beta-glucuronidase
   cerivastatin-M23-glucuronide + Water → cerivastatin-M23 + D-glucuronate  (cytosol)
   Genes: 596319.3.1489_56.peg

64. Clonazepam Microbiota nitroreduction
   Clonazepam + 3 proton + 3 Nicotinamide adenine dinucleotide phosphate - reduced ⇌ 7-Aminoclonazepam + 2 Water + 3 Nicotinamide adenine dinucleotide phosphate  (cytosol)
   Genes: 596319.3.11.peg or 596319.3.226.peg

65. Deaminated Amiodarone Glucuronide (M14) beta-glucuronidase
   Deaminated Amiodarone Glucuronide (M14) + Water → Deaminated Amiodarone (M5) + D-glucuronate  (cytosol)
   Genes: 596319.3.1489_56.peg

66. Diclofenac Acyl Glucuronide beta-glucuronidase
   Diclofenac Acyl Glucuronide + Water → Diclofenac + D-glucuronate + proton  (cytosol)
   Genes: 596319.3.1489_56.peg

67. Di-N-Desethylamiodarone Glucuronide Conjugate (DDEA_Glc) beta-glucuronidase
   Di-N-Desethylamiodarone Glucuronide Conjugate (DDEA_Glc) + Water → Di-N-Desethylamiodarone (DDEA) + D-glucuronate  (cytosol)
   Genes: 596319.3.1489_56.peg

68. Desmethylastemozole Glucuronide beta-glucuronidase
   Desmethylastemozole Glucuronide + Water → Desmethylastemizole + D-glucuronate  (cytosol)
   Genes: 596319.3.1489_56.peg

69. Cytidine Deaminase (Gemcitabine)
   Gemcitabine + Water + proton → 2,2-Difluorodeoxyuridine + Ammonium  (cytosol)
   Genes: 596319.3.1768.peg

70. Digoxin 16-Glucuronide beta-glucuronidase
   Digoxin 16-Glucuronide + Water → Digoxin + D-glucuronate + proton  (cytosol)
   Genes: 596319.3.1489_56.peg

71. Deleobuvir Glucuronide beta-glucuronidase
   Deleobuvir Glucuronide + Water → Deleobuvir + D-glucuronate + 2 proton  (cytosol)
   Genes: 596319.3.1489_56.peg

72. Donepezil Metabolite M11 beta-glucuronidase
   Donepezil Metabolite M11 + Water → 6-O-Desmethyldonepezil + D-glucuronate  (cytosol)
   Genes: 596319.3.1489_56.peg

73. Donepezil Metabolite M12 beta-glucuronidase
   Donepezil Metabolite M12 + Water → 5-O-Desmethyl Donepezil + D-glucuronate  (cytosol)
   Genes: 596319.3.1489_56.peg

74. Donepezil Metabolite M13 beta-glucuronidase
   Donepezil Metabolite M13 + Water → Donepezil Metabolite M9 + D-glucuronate  (cytosol)
   Genes: 596319.3.1489_56.peg

75. Donepezil Metabolite M14 beta-glucuronidase
   Donepezil Metabolite M14 + Water → Donepezil Metabolite M9 + D-glucuronate  (cytosol)
   Genes: 596319.3.1489_56.peg

76. Etravarine Dihydroxylated Glucuronide beta-glucuronidase
   Etravarine Dihydroxylated Glucuronide + Water → Etravarine Dihydroxylated (M4, M5, M6) + D-glucuronate + proton  (cytosol)
   Genes: 596319.3.1489_56.peg

77. Dihydroxyvoriconazole Glucuronide beta-glucuronidase
   Dihydroxyvoriconazole Glucuronide + Water → Dihydroxyvoriconazole + D-glucuronate + proton  (cytosol)
   Genes: 596319.3.1489_56.peg

78. Dextrorphan O-Glucuronide beta-glucuronidase
   Dextrorphan O-Glucuronide + Water → Dextrorphan + D-glucuronate + proton  (cytosol)
   Genes: 596319.3.1489_56.peg

79. Efavirenz Glucuronide beta-glucuronidase
   Efavirenz Glucuronide + Water → Efavirenz + D-glucuronate + proton  (cytosol)
   Genes: 596319.3.1489_56.peg

80. Eltrombopag Glucuronide (M2) beta-glucuronidase
   Eltrombopag Glucuronide (M2) + Water → Eltrombopag + D-glucuronate + proton  (cytosol)
   Genes: 596319.3.1489_56.peg

81. Eltrombopag M4 (Glucuronide Conjugate) beta-glucuronidase
   Eltrombopag M4 (Glucuronide Conjugate) + Water → D-glucuronate + proton + Sb_Y (Intermediate Of M4)  (cytosol)
   Genes: 596319.3.1489_56.peg

82. Estradiol-17-glucuronide beta-glucuronidase
   17beta-estradiol 3-glucosiduronic acid + Water → Estradiol c + D-glucuronate + proton  (cytosol)
   Genes: 596319.3.1489_56.peg

83. Estriol-16-glucuronide beta-glucuronidase
   16-Glucuronide-estriol + Water → Estriol c + D-glucuronate + proton  (cytosol)
   Genes: 596319.3.1489_56.peg

84. Estrone-3-glucuronide beta-glucuronidase
   estrone 3-glucosiduronic acid + Water → Estrone cytosol + D-glucuronate + proton  (cytosol)
   Genes: 596319.3.1489_56.peg

85. Ezetimibe Glucuronide beta-glucuronidase
   Ezetimibe Glucuronide + Water → Ezetimibe + D-glucuronate  (cytosol)
   Genes: 596319.3.1489_56.peg

86. fluvstatin-glucuronide beta-glucuronidase
   fluvstatin-glucuronide + Water → fluvastatin + D-glucuronate  (cytosol)
   Genes: 596319.3.1489_56.peg

87. des-isopropyl-dihydro-fluvastatin-tetranor-glucuronide beta-glucuronidase
   des-isopropyl-dihydro-fluvastatin-tetranor-glucuronide + Water → des-isopropyl-dihydro-fluvastatin-tetranor + D-glucuronate  (cytosol)
   Genes: 596319.3.1489_56.peg

88. Galantamine Glucuronide beta-glucuronidase
   Galantamine Glucuronide + Water → D-glucuronate + Galantamine  (cytosol)
   Genes: 596319.3.1489_56.peg

89. Gemfibrozil 1-O-Beta-Glucuronide beta-glucuronidase
   Gemfibrozil 1-O-Beta-Glucuronide + Water → D-glucuronate + Gemfibrozil + proton  (cytosol)
   Genes: 596319.3.1489_56.peg

90. M3 Glucuronide beta-glucuronidase
   M3 Glucuronide + Water → D-glucuronate + Gemfibrozil M3 (Benzoic Acid Metabolite) + proton  (cytosol)
   Genes: 596319.3.1489_56.peg

91. M2 Glucuronide beta-glucuronidase
   M2 Glucuronide + Water → D-glucuronate + Gemfibrozil M2 (Benzyl Alcohol Metabolite) + proton  (cytosol)
   Genes: 596319.3.1489_56.peg

92. M1 Glucuronide beta-glucuronidase
   M1 Glucuronide + Water → D-glucuronate + Gemfibrozil M1 (4-Ring Hydroxylated Metabolite) + proton  (cytosol)
   Genes: 596319.3.1489_56.peg

93. glucuronide-thiomethyl-acetaminophen conjugate beta-glucuronidase
   glucuronide-thiomethyl-acetaminophen conjugate + Water → D-glucuronate + thiomethyl-conjugate-acetaminophen  (cytosol)
   Genes: 596319.3.1489_56.peg

94. Hesperetin 3 7-Diglucuronide beta-glucuronidase
   Water + Hesperetin 3,7-Diglucuronide → D-glucuronate + Hesperetin 7-O-Glucuronide (Aglycone Of Hesperidin)  (cytosol)
   Genes: 596319.3.1489_56.peg

95. Hesperetin 7-O-Glucuronide (Aglycone Of Hesperidin) beta-glucuronidase
   Water + Hesperetin 7-O-Glucuronide (Aglycone Of Hesperidin) → D-glucuronate + Hesperetin  (cytosol)
   Genes: 596319.3.1489_56.peg

96. Hesperetin 3 7-Diglucuronide beta-glucuronidase
   Water + Hesperetin 3,7-Diglucuronide → D-glucuronate + Hesperetin 3-O-Glucuronide (Aglycone Of Hesperidin)  (cytosol)
   Genes: 596319.3.1489_56.peg

97. Hesperetin 3-O-Glucuronide (Aglycone Of Hesperidin) beta-glucuronidase
   Water + Hesperetin 3-O-Glucuronide (Aglycone Of Hesperidin) → D-glucuronate + Hesperetin  (cytosol)
   Genes: 596319.3.1489_56.peg

98. Hesperetin 3-O-Glucuronide 7-Sulfate beta-glucuronidase
   Water + Hesperetin 3-O-Glucuronide 7-Sulfate → D-glucuronate + proton + Hesperetin 7-O-Sulfate  (cytosol)
   Genes: 596319.3.1489_56.peg

99. Hesperetin 7-O-Glucuronide 3-Sulfate beta-glucuronidase
   Water + Hesperetin 7-O-Glucuronide 3-Sulfate → D-glucuronate + proton + Hesperetin 3-O-Sulfate  (cytosol)
   Genes: 596319.3.1489_56.peg

100. ibuprofen acyl glucuronide beta-glucuronidase
   Water + ibuprofen acyl glucuronide → D-glucuronate + proton + ibuprofen-S  (cytosol)
   Genes: 596319.3.1489_56.peg

101. Indomethacin Glucuronide beta-glucuronidase
   Water + Indomethacin Glucuronide → D-glucuronate + proton + Indomethacin  (cytosol)
   Genes: 596319.3.1489_56.peg

102. Indanyl Glucuronide M1 beta-glucuronidase
   Water + Indanyl Glucuronide M1 → D-glucuronate + proton + Indinavir  (cytosol)
   Genes: 596319.3.1489_56.peg

103. Isosorbide 5-Mononitrate 2-Beta-D-Glucuronide beta-glucuronidase
   Water + Isosorbide 5-Mononitrate 2-Beta-D-Glucuronide → D-glucuronate + Isosorbide 5-Mononitrate  (cytosol)
   Genes: 596319.3.1489_56.peg

104. Ketoprofen Glucuronide beta-glucuronidase
   Water + Ketoprofen Glucuronide → D-glucuronate + proton + Ketoprofen (2-(3-Benzoylphenyl)Propionic Acid)  (cytosol)
   Genes: 596319.3.1489_56.peg

105. Losartan-N1-glucuronide beta-glucuronidase
   Water + Losartan-N1-glucuronide → D-glucuronate + proton + Losartan  (cytosol)
   Genes: 596319.3.1489_56.peg

106. Losartan-M4 (glucuronide derivative) beta-glucuronidase
   Water + Losartan-M4 (glucuronide derivative) → D-glucuronate + proton + Losartan-E3174/ losartan-M6  (cytosol)
   Genes: 596319.3.1489_56.peg

107. Losartan-N2-glucuronide / Losartan-M7 beta-glucuronidase
   Water + Losartan-N2-glucuronide / Losartan-M7 → D-glucuronate + proton + Losartan  (cytosol)
   Genes: 596319.3.1489_56.peg

108. Midazolam-glucuronide beta-glucuronidase
   Water + Midazolam-Glucuronide → D-glucuronate + proton + Midazolam  (cytosol)
   Genes: 596319.3.1489_56.peg

109. Midazolam Glucuronide beta-glucuronidase
   Water + Midazolam Glucuronide → D-glucuronate + Midazolam  (cytosol)
   Genes: 596319.3.1489_56.peg

110. Misonidazole Glucuronide beta-glucuronidase
   Water + Misonidazole Glucuronide → D-glucuronate + Misonidazole  (cytosol)
   Genes: 596319.3.1489_56.peg

111. Morphine 3-Glucuronide beta-glucuronidase
   Water + Morphine 3-Glucuronide → D-glucuronate + proton + Morphine  (cytosol)
   Genes: 596319.3.1489_56.peg

112. Morphine 6-Glucuronide beta-glucuronidase
   Water + Morphine 6-Glucuronide → D-glucuronate + proton + Morphine  (cytosol)
   Genes: 596319.3.1489_56.peg

113. Metronidazole Beta-D-Glucuronide beta-glucuronidase
   Water + Metronidazole Beta-D-Glucuronide → D-glucuronate + Metronidazole  (cytosol)
   Genes: 596319.3.1489_56.peg

114. Nisoldipine (M5) Glucuronide beta-glucuronidase
   Water + Nisoldipine (M5) Glucuronide → D-glucuronate + proton + Nisoldipine (M5)  (cytosol)
   Genes: 596319.3.1489_56.peg

115. Norverapamil Glucuronide beta-glucuronidase
   Water + proton + Norverapamil Glucuronide → D-glucuronate + Norverapamil  (cytosol)
   Genes: 596319.3.1489_56.peg

116. Nitrazepam Microbiota nitroreduction
   3 proton + 3 Nicotinamide adenine dinucleotide phosphate - reduced + Nitrazepam, Benzalin, Neozepam ⇌ 7-Amino Nitrozepam + 2 Water + 3 Nicotinamide adenine dinucleotide phosphate  (cytosol)
   Genes: 596319.3.11.peg or 596319.3.226.peg

117. N-Hydroxylated Phenacetin Glucuronide beta-glucuronidase
   N-Hydroxylated Phenacetin Glucuronide + Water → N-Hydroxylated Phenacetin + D-glucuronate  (cytosol)
   Genes: 596319.3.1489_56.peg

118. O-Desmethylepigalantamine Glucuronide beta-glucuronidase
   Water + O-Desmethylepigalantamine Glucuronide → D-glucuronate + O-Desmethylepigalantamine  (cytosol)
   Genes: 596319.3.1489_56.peg

119. O-Desmethylgalantamine Glucuronide beta-glucuronidase
   Water + O-Desmethylgalantamine Glucuronide → D-glucuronate + O-Desmethylgalantamine  (cytosol)
   Genes: 596319.3.1489_56.peg

120. Etravarine Monohydroxylated Glucuronide (M7) beta-glucuronidase
   Water + Etravarine Monohydroxylated Glucuronide (M7) → D-glucuronate + proton + Etravarine Monohydroxylated (M1, M2, M3)  (cytosol)
   Genes: 596319.3.1489_56.peg

121. Phenobarbital O-Glucuronide beta-glucuronidase
   Water + Phenobarbital O-Glucuronide → D-glucuronate + P-Hydroxyphenobarbital  (cytosol)
   Genes: 596319.3.1489_56.peg

122. 3-(3-Hydroxyphenyl)Propionate Glucuronide beta-glucuronidase
   Water + 3-(3-Hydroxyphenyl)Propionate Glucuronide → D-glucuronate + p-hydroxyphenylpropionic acid  (cytosol)
   Genes: 596319.3.1489_56.peg

123. Phenacetin Glucuronide beta-glucuronidase
   Water + Phenacetin Glucuronide → N-Hydroxylated Phenacetin + D-glucuronate  (cytosol)
   Genes: 596319.3.1489_56.peg

124. Probenecid Acyl Beta-D-Glucuronide beta-glucuronidase
   Water + Probenecid Acyl Beta-D-Glucuronide → D-glucuronate + proton + Probenecid  (cytosol)
   Genes: 596319.3.1489_56.peg

125. Prontosil Glucuronide beta-glucuronidase
   Water + Prontosil Glucuronide → D-glucuronate + Prontosil  (cytosol)
   Genes: 596319.3.1489_56.peg

126. Propranolol Glucuronide beta-glucuronidase
   Water + Propranolol Glucuronide → D-glucuronate + Propranolol  (cytosol)
   Genes: 596319.3.1489_56.peg

127. Paroxetine Mii Glucuronide beta-glucuronidase
   Water + Paroxetine Mii Glucuronide → D-glucuronate + proton + Paroxetine Mii  (cytosol)
   Genes: 596319.3.1489_56.peg

128. Paroxetine Mi Glucuronide beta-glucuronidase
   Water + Paroxetine Mi Glucuronide → D-glucuronate + proton + Paroxetine Mi  (cytosol)
   Genes: 596319.3.1489_56.peg

129. pitavastatin-glucuronide beta-glucuronidase
   2 Water + pitavastatin-glucuronide → 2 D-glucuronate + 2 proton + pitavastatin  (cytosol)
   Genes: 596319.3.1489_56.peg

130. pravastatin glucuronide beta-glucuronidase
   Water + pravastatin glucuronide → D-glucuronate + pravastatin  (cytosol)
   Genes: 596319.3.1489_56.peg

131. Lactam N-Glucuronide Of R406 beta-glucuronidase
   Water + Lactam N-Glucuronide Of R406 → D-glucuronate + proton + R406  (cytosol)
   Genes: 596319.3.1489_56.peg

132. Glucuronide R529 beta-glucuronidase
   Water + Glucuronide R529 → D-glucuronate + proton + R529  (cytosol)
   Genes: 596319.3.1489_56.peg

133. Regorafenib-glucuronide beta-glucuronidase
   Water + regorafenib-N-ß-glucuronide → D-glucuronate + proton + Regorafenib  (cytosol)
   Genes: 596319.3.1489_56.peg

134. Repaglinide Acyl-Beta-D-Glucuronide beta-glucuronidase
   Water + Repaglinide Acyl-Beta-D-Glucuronide → D-glucuronate + proton + Repaglinide  (cytosol)
   Genes: 596319.3.1489_56.peg

135. SKF 104557 Carbamyl Glucuronide beta-glucuronidase
   Water + SKF 104557 Carbamyl Glucuronide → Carbon dioxide + D-glucuronate + proton + SKF 104557 (N-Despropyl Ropinirole)  (cytosol)
   Genes: 596319.3.1489_56.peg

136. SKF 96990 Glucuronide beta-glucuronidase
   Water + SKF 96990 Glucuronide → D-glucuronate + SKF 96990  (cytosol)
   Genes: 596319.3.1489_56.peg

137. SKF 89124 Glucuronide beta-glucuronidase
   Water + SKF 89124 Glucuronide → D-glucuronate + Hydroxy Ropinirole  (cytosol)
   Genes: 596319.3.1489_56.peg

138. rosuvastatin-glucuronide beta-glucuronidase
   2 Water + rosuvastatin-glucuronide → 2 D-glucuronate + 2 proton + rosuvastatin  (cytosol)
   Genes: 596319.3.1489_56.peg

139. R-6-Hydroxywarfarin Glucuronate beta-glucuronidase
   R-6-Hydroxywarfarin Glucuronate + Water → R-6-Hydroxywarfarin + D-glucuronate + 2 proton  (cytosol)
   Genes: 596319.3.1489_56.peg

140. R-7-Hydroxy Warfarin Glucuronate beta-glucuronidase
   R-7-Hydroxy Warfarin Glucuronate + Water → R-7-Hydroxywarfarin + D-glucuronate + 2 proton  (cytosol)
   Genes: 596319.3.1489_56.peg

141. R-8-Hydroxywarfarin Glucuronate beta-glucuronidase
   R-8-Hydroxywarfarin Glucuronate + Water → R-8-Hydroxywarfarin + D-glucuronate + 2 proton  (cytosol)
   Genes: 596319.3.1489_56.peg

142. SCH 488128 beta-glucuronidase
   Water + SCH 488128 → Ezetimibe + D-glucuronate  (cytosol)
   Genes: 596319.3.1489_56.peg

143. SCH 57871 Glucuronide beta-glucuronidase
   Water + SCH 57871 Glucuronide → D-glucuronate + SCH 57871  (cytosol)
   Genes: 596319.3.1489_56.peg

144. Nw 1689 Acyl Glucuronide beta-glucuronidase
   Water + Nw 1689 Acyl Glucuronide → D-glucuronate + proton + Nw 1689 (N-Dealkylated Safinamide)  (cytosol)
   Genes: 596319.3.1489_56.peg

145. Sulfathiazole Glucuronide beta-glucuronidase
   Water + Sulfathiazole Glucuronide → D-glucuronate + Sulfathiazole  (cytosol)
   Genes: 596319.3.1489_56.peg

146. simvastatin-acyl-glucuronide beta-glucuronidase
   Water + simvastatin-acyl-glucuronide → D-glucuronate + proton + simvastatin dihydroxy acid form  (cytosol)
   Genes: 596319.3.1489_56.peg

147. 2-Sulfamoylacetylphenol Glucuronide beta-glucuronidase
   Water + 2-Sulfamoylacetylphenol Glucuronide → D-glucuronate + proton + 2-Sulfamoylacetylphenol  (cytosol)
   Genes: 596319.3.1489_56.peg

148. SN38 glucuronide beta-glucuronidase
   Water + SN38 glucuronide → D-glucuronate + proton + SN-38  (cytosol)
   Genes: 596319.3.1489_56.peg

149. Sulfinpyrazone Glucuronide beta-glucuronidase
   Water + Sulfinpyrazone Glucuronide → D-glucuronate + Sulfinpyrazone  (cytosol)
   Genes: 596319.3.1489_56.peg

150. Sulfinpyrazone Sulfone Glucuronide beta-glucuronidase
   Water + Sulfinpyrazone Sulfone Glucuronide → D-glucuronate + Sulfinpyrazone Sulfone  (cytosol)
   Genes: 596319.3.1489_56.peg

151. Sitagliptin M3 (Ether Glucuronide Conjugate Of A Hydroxylated Derivative) beta-glucuronidase
   Water + Sitagliptin M3 (Ether Glucuronide Conjugate Of A Hydroxylated Derivative) → D-glucuronate + Sitagliptin  (cytosol)
   Genes: 596319.3.1489_56.peg

152. Sitagliptin M4 (N-Carbomyl Glucuronide Conjugate) beta-glucuronidase
   Water + proton + Sitagliptin M4 (N-Carbomyl Glucuronide Conjugate) → Carbon dioxide + D-glucuronate + Sitagliptin  (cytosol)
   Genes: 596319.3.1489_56.peg

153. S-4-Hydroxywarfarin Glucuronate beta-glucuronidase
   S-4-Hydroxywarfarin Glucuronate + Water → S-4-Hydroxywarfarin + D-glucuronate + 2 proton  (cytosol)
   Genes: 596319.3.1489_56.peg

154. S-6-Hydroxywarfarin Glucuronate beta-glucuronidase
   S-6-Hydroxywarfarin Glucuronate + Water → S-6-Hydroxywarfarin + D-glucuronate + 2 proton  (cytosol)
   Genes: 596319.3.1489_56.peg

155. N-(2-Methyl-3-Chlorophenyl)-Anthranilic Acid beta-glucuronidase
   Water + N-(2-Methyl-3-Chlorophenyl)-Anthranilic Acid → D-glucuronate + proton + Tolfenamic Acid  (cytosol)
   Genes: 596319.3.1489_56.peg

156. Troglitazone Glucuronide beta-glucuronidase
   Water + Troglitazone Glucuronide → D-glucuronate + Troglitazone  (cytosol)
   Genes: 596319.3.1489_56.peg

157. N-(2-Hydroxymethyl-3-Chlorophenyl)-Anthranilic Acid beta-glucuronidase
   Water + N-(2-Hydroxymethyl-3-Chlorophenyl)-Anthranilic Acid → D-glucuronate + proton + Tolfenamic Acid 2  (cytosol)
   Genes: 596319.3.1489_56.peg

158. N-(2-Hydroxymethyl-3-Chloro-4-Hydroxyphenyl)-Anthranilic Acid beta-glucuronidase
   Water + N-(2-Hydroxymethyl-3-Chloro-4-Hydroxyphenyl)-Anthranilic Acid → D-glucuronate + proton + Tolfenamic Acid 2A  (cytosol)
   Genes: 596319.3.1489_56.peg

159. N-(2-Formyl-3-Chlorophenyl) Anthranilic Acid beta-glucuronidase
   Water + N-(2-Formyl-3-Chlorophenyl) Anthranilic Acid → D-glucuronate + proton + Tolfenamic Acid 3  (cytosol)
   Genes: 596319.3.1489_56.peg

160. Tolfenamic Acid M4A beta-glucuronidase
   Water + Tolfenamic Acid M4A → D-glucuronate + proton + Tolfenamic Acid 1A  (cytosol)
   Genes: 596319.3.1489_56.peg

161. N-(2-Methyl-3- Chloro-4-Hydroxyphenyl)-Anthranilic Acid beta-glucuronidase
   Water + N-(2-Methyl-3- Chloro-4-Hydroxyphenyl)-Anthranilic Acid → D-glucuronate + proton + Tolfenamic Acid 1A  (cytosol)
   Genes: 596319.3.1489_56.peg

162. Tolfenamic Acid M5A beta-glucuronidase
   Water + Tolfenamic Acid M5A → D-glucuronate + Tolfenamic Acid 1B  (cytosol)
   Genes: 596319.3.1489_56.peg

163. Tolfenamic Acid M5B beta-glucuronidase
   Water + Tolfenamic Acid M5B → D-glucuronate + N-(2-Methyl-3-Chloro-5-Hydroxyphenyl)-Anthranilic Acid  (cytosol)
   Genes: 596319.3.1489_56.peg

164. N-(2-Methyl-3-Chloro-5-Hydroxyphenyl)-Anthranilic Acid beta-glucuronidase
   Water + N-(2-Methyl-3-Chloro-5-Hydroxyphenyl)-Anthranilic Acid → D-glucuronate + proton + Tolfenamic Acid 1B  (cytosol)
   Genes: 596319.3.1489_56.peg

165. N-(2-Carboxy-3-Chlorophenyl)-Anthranilic Acid beta-glucuronidase
   Water + N-(2-Carboxy-3-Chlorophenyl)-Anthranilic Acid → D-glucuronate + proton + Tolfenamic Acid 4  (cytosol)
   Genes: 596319.3.1489_56.peg

166. N-(2-Methyl-3-Chloro-4-Metoxyphenyl)-Anthranilic Acid beta-glucuronidase
   Water + N-(2-Methyl-3-Chloro-4-Metoxyphenyl)-Anthranilic Acid → D-glucuronate + proton + Tolfenamic Acid 1X  (cytosol)
   Genes: 596319.3.1489_56.peg

167. Telmisartan Glucuronide beta-glucuronidase
   Water + Telmisartan Glucuronide → D-glucuronate + proton + Telmisartan  (cytosol)
   Genes: 596319.3.1489_56.peg

168. Tolcapone N-Acetyl Amino Glucuronide beta-glucuronidase
   Water + Tolcapone N-Acetyl Amino Glucuronide → D-glucuronate + Tolcapone N-Acetyl Amino Metabolite  (cytosol)
   Genes: 596319.3.1489_56.peg

169. Tolcapone Amine Glucuronide beta-glucuronidase
   Water + Tolcapone Amine Glucuronide → D-glucuronate + Tolcapone Amine Derivative  (cytosol)
   Genes: 596319.3.1489_56.peg

170. Tolcapone 3-Beta-D-Glucuronide beta-glucuronidase
   Water + Tolcapone 3-Beta-D-Glucuronide → D-glucuronate + Tolcapone  (cytosol)
   Genes: 596319.3.1489_56.peg

171. Tempol 1-O-Glucuronide And 4-O-Glucoside beta-glucuronidase
   Water + Tempol 1-O-Glucuronide And 4-O-Glucoside → D-glucuronate + proton + Tempol 4-O-Glucoside  (cytosol)
   Genes: 596319.3.1489_56.peg

172. Tempol 4-O-Glucuronide beta-glucuronidase
   Water + Tempol 4-O-Glucuronide → D-glucuronate + proton + Tempol Hydroxylamine  (cytosol)
   Genes: 596319.3.1489_56.peg

173. thiomethyl-sulphoxide-acetaminophen-glucuronide beta-glucuronidase
   Water + thiomethyl-sulphoxide-acetaminophen-glucuronide → D-glucuronate + thiomethyl-sulphoxide-conjugate-acetaminophen  (cytosol)
   Genes: 596319.3.1489_56.peg

174. Eltrombopag M3 (Glucuronide Conjugate) beta-glucuronidase
   2 S-Adenosyl-L-homocysteine + Eltrombopag M3 (Glucuronide Conjugate) + 4 proton + 2 Nicotinamide adenine dinucleotide - reduced → 2 S-Adenosyl-L-methionine + D-glucuronate + 2 Nicotinamide adenine dinucleotide + Sb-611855 (Intermediate Of M3)  (cytosol)
   Genes: 596319.3.1489_56.peg

175. glucuronide-conjugate of 3-methoxy-acetaminophen beta-glucuronidase
   S-Adenosyl-L-methionine + glucuronide-conjugate of 3-methoxy-acetaminophen + Water → 3-methoxy-acetaminophen + S-Adenosyl-L-homocysteine + D-glucuronate + proton  (cytosol)
   Genes: 596319.3.1489_56.peg

Subsystem: Drug metabolism